RNA polymerase - Rhinopithecus roxellana (golden snub-nosed monkey)
KEGG pathway rro03020
Organism: Rhinopithecus roxellana (golden snub-nosed monkey) (Eukaryotes > Animals > Mammals > Primates)
Derived from the reference map by orthology, which does not show that the pathway is active here.
Class: Genetic Information Processing > Transcription

[Genes]
- POLR1A (104677062): DNA-directed RNA polymerase I subunit RPA1 isoform X1 [K02999; EC 2.7.7.6]
- POLR1H (104666174): DNA-directed RNA polymerase I subunit RPA12 [K03000]
- POLR1B (104673982): LOW QUALITY PROTEIN: DNA-directed RNA polymerase I subunit RPA2 [K03002; EC 2.7.7.6]
- POLR1F (104658636): DNA-directed RNA polymerase I subunit RPA43 [K03004]
- POLR1E (104667517): DNA-directed RNA polymerase I subunit RPA49 [K03005]
- POLR2A (104661647): LOW QUALITY PROTEIN: DNA-directed RNA polymerase II subunit RPB1 [K03006; EC 2.7.7.6]
- POLR2L (104681208): DNA-directed RNA polymerases I, II, and III subunit RPABC5 [K03007]
- 115892323: DNA-directed RNA polymerases I, II, and III subunit RPABC5 [K03007]
- POLR2J (104681202): DNA-directed RNA polymerase II subunit RPB11-a [K03008]
- POLR2K (104670820): DNA-directed RNA polymerases I, II, and III subunit RPABC4 [K03009]
- POLR2B (104682709): DNA-directed RNA polymerase II subunit RPB2 [K03010; EC 2.7.7.6]
- POLR2C (104664057): DNA-directed RNA polymerase II subunit RPB3 [K03011]
- POLR2D (104662422): DNA-directed RNA polymerase II subunit RPB4 [K03012]
- POLR2E (104671426): DNA-directed RNA polymerases I, II, and III subunit RPABC1 [K03013]
- POLR2F (104682525): DNA-directed RNA polymerases I, II, and III subunit RPABC2 [K03014]
- POLR2G (104679334): DNA-directed RNA polymerase II subunit RPB7 [K03015]
- POLR2H (104664622): DNA-directed RNA polymerases I, II, and III subunit RPABC3 isoform X1 [K03016]
- POLR2I (104666680): DNA-directed RNA polymerase II subunit RPB9 [K03017]
- POLR3A (104662246): DNA-directed RNA polymerase III subunit RPC1 isoform X1 [K03018; EC 2.7.7.6]
- POLR3K (104676974): DNA-directed RNA polymerase III subunit RPC11 [K03019]
- POLR1D (104671571): DNA-directed RNA polymerases I and III subunit RPAC2 [K03020]
- 104681600: DNA-directed RNA polymerases I and III subunit RPAC2 [K03020]
- POLR3B (104665629): DNA-directed RNA polymerase III subunit RPC2 [K03021; EC 2.7.7.6]
- POLR3C (104671052): DNA-directed RNA polymerase III subunit RPC3 [K03023]
- POLR3GL (104671040): DNA-directed RNA polymerase III subunit RPC7 [K03024]
- POLR3G (104681629): DNA-directed RNA polymerase III subunit RPC7 [K03024]
- POLR3F (104667437): DNA-directed RNA polymerase III subunit RPC6 [K03025]
- POLR3D (104663962): DNA-directed RNA polymerase III subunit RPC4 [K03026]
- POLR1C (104667354): DNA-directed RNA polymerases I and III subunit RPAC1 [K03027]
- POLR3E (104682094): DNA-directed RNA polymerase III subunit RPC5 [K14721]
- POLR2M (104670904): DNA-directed RNA polymerase II subunit GRINL1A [K21987]
- 104659880: DNA-directed RNA polymerase III subunit RPC9 [K25304]
- CRCP (104676242): DNA-directed RNA polymerase III subunit RPC9 [K25304]
- POLR1G (104673443): DNA-directed RNA polymerase I subunit RPA34 [K25436]
